Glycolysis / Gluconeogenesis - Acidothermus cellulolyticus
KEGG pathway ace00010
Organism: Acidothermus cellulolyticus (Prokaryotes > Bacteria > Actinomycetota > Acidothermus)
The steps and any description are KEGG's general ones. This genome's genes are matched to them by orthology.
Class: Metabolism > Carbohydrate metabolism

Glycolysis is the process of converting glucose into pyruvate and generating small amounts of ATP (energy) and NADH (reducing power). It is a central pathway that produces important precursor metabolites: six-carbon compounds of glucose-6P and fructose-6P and three-carbon compounds of glycerone-P, glyceraldehyde-3P, glycerate-3P, phosphoenolpyruvate, and pyruvate. Acetyl-CoA, another important precursor metabolite, is produced by oxidative decarboxylation of pyruvate. When the enzyme genes of this pathway are examined in completely sequenced genomes, the reaction steps of three-carbon compounds from glycerone-P to pyruvate form a conserved core module, which is found in almost all organisms and which sometimes contains operon structures in bacterial genomes. Gluconeogenesis is a synthesis pathway of glucose from noncarbohydrate precursors. It is essentially a reversal of glycolysis with minor variations of alternative paths.

Glycolysis (Embden-Meyerhof pathway), glucose => pyruvate (module M00001, complete in this genome):
1) alpha-D-Glucose => alpha-D-Glucose 6-phosphate. ATP + alpha-D-Glucose <=> ADP + alpha-D-Glucose 6-phosphate (R01786, EC 2.7.1.2). Catalysed by glucokinase: Acel_0573, Acel_0979, Acel_1377.
2) alpha-D-Glucose 6-phosphate <=> D-Fructose 6-phosphate (R13199, EC 5.3.1.9). Catalysed by glucose-6-phosphate isomerase: Acel_1125.
3) D-Fructose 6-phosphate => D-Fructose 1,6-bisphosphate. ATP + D-Fructose 6-phosphate <=> ADP + D-Fructose 1,6-bisphosphate (R00756, EC 2.7.1.11). Catalysed by ATP-dependent phosphofructokinase / diphosphate-dependent phosphofructokinase: Acel_0983.
4) D-Fructose 1,6-bisphosphate <=> Glycerone phosphate + D-Glyceraldehyde 3-phosphate (R01068, EC 4.1.2.13). Catalysed by fructose-bisphosphate aldolase, class II: Acel_2125; fructose-bisphosphate aldolase, class I: Acel_0721.
5) Glycerone phosphate <=> D-Glyceraldehyde 3-phosphate. D-Glyceraldehyde 3-phosphate <=> Glycerone phosphate (R01015, EC 5.3.1.1). Catalysed by triosephosphate isomerase (TIM): Acel_1115.
6) D-Glyceraldehyde 3-phosphate <=> 3-Phospho-D-glyceroyl phosphate. D-Glyceraldehyde 3-phosphate + Orthophosphate + NAD+ <=> 3-Phospho-D-glyceroyl phosphate + NADH + H+ (R01061, EC 1.2.1.12). Catalysed by glyceraldehyde 3-phosphate dehydrogenase (phosphorylating): Acel_1114.
7) 3-Phospho-D-glyceroyl phosphate <=> 3-Phospho-D-glycerate. ATP + 3-Phospho-D-glycerate <=> ADP + 3-Phospho-D-glyceroyl phosphate (R01512, EC 2.7.2.3). Catalysed by phosphoglycerate kinase: Acel_1115.
8) 3-Phospho-D-glycerate <=> 2-Phospho-D-glycerate. 2-Phospho-D-glycerate <=> 3-Phospho-D-glycerate (R01518, EC 5.4.2.11). Catalysed by 2,3-bisphosphoglycerate-dependent phosphoglycerate mutase: Acel_0075.
9) 2-Phospho-D-glycerate <=> Phosphoenolpyruvate. 2-Phospho-D-glycerate <=> Phosphoenolpyruvate + H2O (R00658, EC 4.2.1.11). Catalysed by enolase 1/2/3: Acel_1909.
10) Phosphoenolpyruvate => Pyruvate. ATP + Pyruvate <=> ADP + Phosphoenolpyruvate (R00200, EC 2.7.1.40). Catalysed by pyruvate kinase: Acel_1080.

Pyruvate oxidation, pyruvate => acetyl-CoA (module M00307, complete in this genome):
1) Pyruvate + Thiamin diphosphate => 2-(alpha-Hydroxyethyl)thiamine diphosphate. Pyruvate + Thiamin diphosphate <=> 2-(alpha-Hydroxyethyl)thiamine diphosphate + CO2 (R00014, EC 1.2.4.1). Catalysed by pyruvate dehydrogenase E1 component subunit alpha: Acel_0590; pyruvate dehydrogenase E1 component subunit beta: Acel_0589.
2) 2-(alpha-Hydroxyethyl)thiamine diphosphate + Enzyme N6-(lipoyl)lysine <=> [Dihydrolipoyllysine-residue acetyltransferase] S-acetyldihydrolipoyllysine + Thiamin diphosphate (R03270, EC 1.2.4.1). Catalysed by pyruvate dehydrogenase E1 component subunit alpha: Acel_0590; pyruvate dehydrogenase E1 component subunit beta: Acel_0589.
3) [Dihydrolipoyllysine-residue acetyltransferase] S-acetyldihydrolipoyllysine <=> Acetyl-CoA + Enzyme N6-(dihydrolipoyl)lysine. Acetyl-CoA + Enzyme N6-(dihydrolipoyl)lysine <=> CoA + [Dihydrolipoyllysine-residue acetyltransferase] S-acetyldihydrolipoyllysine (R02569, EC 2.3.1.12). Catalysed by pyruvate dehydrogenase E2 component (dihydrolipoyllysine-residue acetyltransferase): Acel_0588, Acel_0935.
Alternative to steps 1-3: Pyruvate => Acetyl-CoA. Pyruvate + CoA + NAD+ <=> Acetyl-CoA + CO2 + NADH + H+ (R00209, EC 1.2.1.104). Catalysed by pyruvate dehydrogenase E1 component subunit alpha: Acel_0590; pyruvate dehydrogenase E1 component subunit beta: Acel_0589; dihydrolipoyl dehydrogenase: Acel_0936; pyruvate dehydrogenase E2 component (dihydrolipoyllysine-residue acetyltransferase): Acel_0588, Acel_0935. Alternatively: 2 Reduced ferredoxin + Acetyl-CoA + CO2 + 2 H+ <=> 2 Oxidized ferredoxin + Pyruvate + CoA (R01196, EC 1.2.7.1, 1.2.7.11). Catalysed by pyruvate ferredoxin oxidoreductase alpha subunit: Acel_0701; pyruvate ferredoxin oxidoreductase beta subunit: Acel_0702; pyruvate ferredoxin oxidoreductase gamma subunit: Acel_0700; 2-oxoglutarate/2-oxoacid ferredoxin oxidoreductase subunit alpha: Acel_0284; 2-oxoglutarate/2-oxoacid ferredoxin oxidoreductase subunit beta: Acel_0283.
4) Enzyme N6-(dihydrolipoyl)lysine <=> Enzyme N6-(lipoyl)lysine. Enzyme N6-(dihydrolipoyl)lysine + NAD+ <=> Enzyme N6-(lipoyl)lysine + NADH + H+ (R07618, EC 1.8.1.4). Catalysed by dihydrolipoyl dehydrogenase: Acel_0936.

Further reactions:
D-Fructose 1,6-bisphosphate => D-Fructose 6-phosphate. D-Fructose 1,6-bisphosphate + H2O <=> D-Fructose 6-phosphate + Orthophosphate (R00762, EC 3.1.3.11). Catalysed by fructose-1,6-bisphosphatase II: Acel_1877.
alpha-D-Glucose <=> beta-D-Glucose (R01602, EC 5.1.3.3). Catalysed by aldose 1-epimerase: Acel_1611, Acel_1674.
beta-D-Glucose => beta-D-Glucose 6-phosphate. ATP + beta-D-Glucose <=> ADP + beta-D-Glucose 6-phosphate (R01600, EC 2.7.1.2). Catalysed by glucokinase: Acel_0573, Acel_0979, Acel_1377.
alpha-D-Glucose 6-phosphate <=> beta-D-Glucose 6-phosphate (R02739, EC 5.3.1.9). Catalysed by glucose-6-phosphate isomerase: Acel_1125.
alpha-D-Glucose 6-phosphate <=> beta-D-Fructose 6-phosphate (R02740, EC 5.3.1.9). Catalysed by glucose-6-phosphate isomerase: Acel_1125.
D-Fructose 6-phosphate <=> D-Fructose 1,6-bisphosphate. Diphosphate + D-Fructose 6-phosphate <=> Orthophosphate + D-Fructose 1,6-bisphosphate (R00764, EC 2.7.1.90). Catalysed by ATP-dependent phosphofructokinase / diphosphate-dependent phosphofructokinase: Acel_0983.
Pyruvate <=> Phosphoenolpyruvate. ATP + Pyruvate + Orthophosphate <=> AMP + Phosphoenolpyruvate + Diphosphate (R00206, EC 2.7.9.1). Catalysed by pyruvate, orthophosphate dikinase: Acel_0801.
Acetate => Acetyl-CoA. ATP + Acetate + CoA <=> AMP + Diphosphate + Acetyl-CoA (R00235, EC 6.2.1.1). Catalysed by acetyl-CoA synthetase: Acel_1068, Acel_1984.
Ethanol <=> Acetaldehyde. Ethanol + NAD+ <=> Acetaldehyde + NADH + H+ (R00754, EC 1.1.1.1). Catalysed by alcohol dehydrogenase, propanol-preferring: Acel_0138.

Compounds on the reference map, across all species:
Pyruvate; Acetyl-CoA; D-Glucose; Acetate; Oxaloacetate; Thiamin diphosphate; Phosphoenolpyruvate; Acetaldehyde; D-Fructose 6-phosphate; D-Glucose 1-phosphate; Glycerone phosphate; D-Glyceraldehyde 3-phosphate; (S)-Lactate; 3-Phospho-D-glycerate; beta-D-Glucose; 3-Phospho-D-glyceroyl phosphate; alpha-D-Glucose; D-Fructose 1,6-bisphosphate; Ethanol; 2-Phospho-D-glycerate; alpha-D-Glucose 6-phosphate; 2,3-Bisphospho-D-glycerate; beta-D-Glucose 6-phosphate; Salicin; 2-(alpha-Hydroxyethyl)thiamine diphosphate; Arbutin; Arbutin 6-phosphate; Salicin 6-phosphate; Enzyme N6-(lipoyl)lysine; Enzyme N6-(dihydrolipoyl)lysine; [Dihydrolipoyllysine-residue acetyltransferase] S-acetyldihydrolipoyllysine

Modules complete in this genome:
Glycolysis, core module involving three-carbon compounds (M00002)
Glycolysis (Embden-Meyerhof pathway), glucose => pyruvate (M00001)
Pyruvate oxidation, pyruvate => acetyl-CoA (M00307)

Related pathways:
Citrate cycle (TCA cycle); Pentose phosphate pathway; Starch and sucrose metabolism; Pyruvate metabolism; Propanoate metabolism
